L-valine degradation I

Organism: Citrus sinensis
Source: SweetorangeCyc enzyme list, placed on PMN pathways by enzyme name (computationally predicted pathway/genome database)

Identifier: VALDEG-PWY
Pathway class: L-valine Degradation
Linked pathways: 3-methyl-2-oxobutanoate -> phosphopantothenate biosynthesis I
Evidence in the reference record: computational

Summary (from the reference record of this pathway):
In plants the branched-chain amino acids, leucine, isoleucine and valine, can be broken down. The end products of the catabolic pathways, acetyl-CoA, propionyl-CoA and acetoacetate, enter the TCA cycle to generate energy. The branched-chain amino acids promote their own degradations, but only during seed germination, senescence, or under sugar starvation. It suggests the degradation pathways provide alternative carbon sources for the plant during severe conditions. In addition, the branched-chain amino acids and their derived alpha-keto acids are cytotoxic. Thus the degradation pathways may be an important detoxification mechanism to prevent their build-up. Degradation of the three branched-chain amino acids shares the same enzymes for the initial steps. All the Arabidopsis enzymes for leucine degradation have been detected in mitochondria[PMID 14764908], suggesting a mitochondrial location of the pathway. A few later step enzymes for isoleucine and valine degradation were not detected in this organelle. Rather, they were found in peroxisomes. It is possible that the degradation of isoleucine and valine spans mitochondria and peroxisomes in Arabidopsis[PMID 14764908]. In some other plants including mung bean and sunflower, isolated peroxisomes can convert labeled branched-chain amino acids to propionyl- and acetyl-CoAs. It indicates peroxisomes could be the sole location of branched-chain amino acid degradation pathways in certain species[PMID 16666252, 16667190].

Steps:
1. L-valine + 2-oxoglutarate <=> L-glutamate + 3-methyl-2-oxobutanoate (EC 2.6.1.42; BRANCHED-CHAINAMINOTRANSFERVAL-RXN)
   no enzyme is linked to this step in the database
2. 3-methyl-2-oxobutanoate + coenzyme A + NAD+ => isobutanoyl-CoA + CO2 + NADH (EC 1.2.1.25; 1.2.1.25-RXN)
   no enzyme is linked to this step in the database
3. isobutanoyl-CoA + an oxidized electron-transfer flavoprotein + H+ => methylacrylyl-CoA + a reduced electron-transfer flavoprotein (EC 1.3.8.5; MEPROPCOA-FAD-RXN)
   no enzyme is linked to this step in the database
4. methylacrylyl-CoA + H2O => (S)-3-hydroxy-isobutanoyl-CoA (EC 4.2.1.17; METHYLACYLYLCOA-HYDROXY-RXN)
   no enzyme is linked to this step in the database
5. (S)-3-hydroxy-isobutanoyl-CoA + H2O => (S)-3-hydroxy-isobutanoate + H+ + coenzyme A (EC 3.1.2.4; 3-HYDROXYISOBUTYRYL-COA-HYDROLASE-RXN)
   enzyme: 3-hydroxyisobutyryl-CoA hydrolase, encoded by ORANGE1.1G016920M.G, ORANGE1.1G015820M.G, ORANGE1.1G016043M.G, ORANGE1.1G041986M.G, ORANGE1.1G016955M.G, ORANGE1.1G012534M.G, ORANGE1.1G015492M.G
6. (S)-3-hydroxy-isobutanoate + NAD+ => H+ + NADH + (S)-methylmalonate-semialdehyde (EC 1.1.1.31; 3-HYDROXYISOBUTYRATE-DEHYDROGENASE-RXN)
   enzyme: 3-hydroxyisobutyrate dehydrogenase, encoded by ORANGE1.1G018506M.G
7. (S)-methylmalonate-semialdehyde + coenzyme A + NAD+ + H2O => propanoyl-CoA + hydrogen carbonate + NADH + H+ (EC 1.2.1.27; RXN-11213)
   enzyme: methylmalonate-semialdehyde dehydrogenase, encoded by ORANGE1.1G001665M.G, ORANGE1.1G004768M.G, ORANGE1.1G009407M.G
8. L-glutamate + (S)-methylmalonate-semialdehyde <=> 2-oxoglutarate + (S)-3-amino-2-methylpropanoate (EC 2.6.1.22; 2.6.1.22-RXN)
   no enzyme is linked to this step in the database
   follows step 6

Genes (11): ORANGE1.1G016920M.G, ORANGE1.1G015820M.G, ORANGE1.1G016043M.G, ORANGE1.1G041986M.G, ORANGE1.1G016955M.G, ORANGE1.1G012534M.G, ORANGE1.1G015492M.G, ORANGE1.1G018506M.G, ORANGE1.1G001665M.G, ORANGE1.1G004768M.G, ORANGE1.1G009407M.G
